One subsystem of EMBL GEMs Salinivibrio costicola subsp costicola ATCC 33508 LMG 11651, a genome-scale metabolic model of Salinivibrio costicola subsp costicola ATCC 33508 LMG 11651: 56 reactions and 48 genes.
The model file names no subsystems; reactions are grouped by the subsystem or pathway that their identifiers have in BiGG, VMH, KEGG or MetaCyc, so a group may be only a fragment of its pathway.

1. S-Propane-1,2-diol facilitated transport
   (S)-Propane-1,2-diol [extracellular space] <=> (S)-Propane-1,2-diol [cytosol]
   Genes: WP_025744339.1

2. Arabinose-5-phosphate isomerase, EC 5.3.1.13
   D-Ribulose 5-phosphate <=> D-Arabinose 5-phosphate  (cytosol)
   Genes: WP_021022671.1

3. Alpha-amylase (periplasm)
   1,4-alpha-D-glucan => Maltohexaose  (periplasm)

4. Acetate-CoA ligase (ADP-forming), EC 6.2.1.13
   ATP + Coenzyme A + Propionate (n-C3:0) => ADP + Phosphate + Propanoyl-CoA  (cytosol)
   Genes: WP_021024106.1

5. 2-methylcitrate synthase, EC 2.3.3.5
   H2O + Oxaloacetate + Propanoyl-CoA => 2-Methylcitrate + Coenzyme A + H+  (cytosol)

6. 2-methylcitrate dehydratase, EC 4.2.1.79
   2-Methylcitrate => Cis-2-Methylaconitate + H2O  (cytosol)
   Genes: WP_025744658.1

7. 2-methylisocitrate dehydratase, EC 4.2.1.99
   Cis-2-Methylaconitate + H2O <=> Methylisocitrate  (cytosol)
   Genes: WP_081754625.1

8. Methylisocitrate lyase, EC 4.1.3.30
   Methylisocitrate <=> Pyruvate + Succinate  (cytosol)
   Genes: WP_025744659.1

9. Pyruvate synthase
   2-Oxobutanoate + Coenzyme A + Ferredoxin (oxidized form 4:2) <=> CO2 + H+ + Propanoyl-CoA + Ferredoxin (reduced form 4:2)  (cytosol)

10. N-acetylmuramate 6-phosphate hydrolase, EC 4.2.1.126
   N-acetylmuramate 6-phosphate + H2O => N-Acetyl-D-glucosamine 6-phosphate + D-Lactate  (cytosol)
   Genes: WP_021023781.1

11. Alcohol dehydrogenase (glycerol), EC 1.1.1.72
   D-Glyceraldehyde + H+ + Nicotinamide adenine dinucleotide - reduced <=> Glycerol + Nicotinamide adenine dinucleotide  (cytosol)
   Genes: WP_021024446.1

12. Glycerol dehydrogenase, EC 1.1.1.6
   Glycerol + Nicotinamide adenine dinucleotide => Dihydroxyacetone + H+ + Nicotinamide adenine dinucleotide - reduced  (cytosol)
   Genes: WP_021023956.1

13. Dihydroxyacetone phosphotransferase, EC 2.7.1.121
   Dihydroxyacetone + Phosphoenolpyruvate => Dihydroxyacetone phosphate + Pyruvate  (cytosol)
   Genes: WP_021022680.1 and WP_021024313.1 and WP_021024314.1 and WP_025673281.1 and WP_025744476.1

14. Glycerol-3-phosphate dehydrogenase (NADP), EC 1.1.1.94
   Glycerol 3-phosphate + Nicotinamide adenine dinucleotide phosphate <=> Dihydroxyacetone phosphate + H+ + Nicotinamide adenine dinucleotide phosphate - reduced  (cytosol)
   Genes: WP_025744225.1

15. Tagatose-bisphosphate aldolase, EC 4.1.2.40
   D-Tagatose 1,6-biphosphate <=> Dihydroxyacetone phosphate + Glyceraldehyde 3-phosphate  (cytosol)

16. Arginine deiminase, EC 3.5.3.6
   L-Arginine + H2O => L-Citrulline + Ammonium  (cytosol)
   Genes: WP_021023408.1

17. 3,5-cyclic-nucleotide phosphodiesterase
   H2O + Cyclic diguanosine monophosphate => H+ + 5-Phosphoguanylyl(3->5)guanosine  (cytosol)
   Genes: WP_021022765.1 or WP_021023550.1 or WP_021023847.1 or WP_051503260.1 or WP_051503368.1 or WP_081754606.1 or WP_081754607.1

18. Cytidine hydrolase, EC 3.2.2.8
   Cytidine + H2O => Cytosine + D-Ribose  (cytosol)
   Genes: WP_021022974.1

19. Ribokinase, EC 2.7.1.15
   ATP + D-Ribose => ADP + H+ + Alpha-D-Ribose 5-phosphate  (cytosol)

20. Diacetylchitobiose-6-phosphate hydrolase
   Diacetylchitobiose-6-phosphate + H2O => N-Acetyl-D-glucosamine + N-Acetyl-D-glucosamine 6-phosphate  (cytosol)

21. D(-)-tartrate dehydratase, EC 4.2.1.81
   D-tartrate => H2O + Oxaloacetate  (cytosol)
   Genes: WP_021022792.1

22. Fatty acid oxidation (Butanoyl-CoA )
   Butanoyl-CoA + Flavin adenine dinucleotide oxidized + H2O + Nicotinamide adenine dinucleotide => Acetoacetyl-CoA + Flavin adenine dinucleotide reduced + H+ + Nicotinamide adenine dinucleotide - reduced  (cytosol)
   Genes: WP_025744506.1 and WP_037367707.1

23. Beta-fructofuranosidase, EC 3.2.1.26
   H2O + Sucrose 6-phosphate => D-Fructose + D-Glucose 6-phosphate  (cytosol)
   Genes: WP_081754614.1

24. Hexokinase (D-fructose:ATP), EC 2.7.1.4
   ATP + D-Fructose => ADP + D-Fructose 6-phosphate + H+  (cytosol)
   Genes: WP_021023419.1

25. Mannitol-1-phosphate 5-dehydrogenase, EC 1.1.1.17
   D-Mannitol 1-phosphate + Nicotinamide adenine dinucleotide <=> D-Fructose 6-phosphate + H+ + Nicotinamide adenine dinucleotide - reduced  (cytosol)
   Genes: WP_021024436.1

26. Mannose-6-phosphate isomerase, EC 5.3.1.8
   D-Mannose 6-phosphate <=> D-Fructose 6-phosphate  (cytosol)
   Genes: WP_021023881.1

27. Phosphoglucomutase, EC 5.4.2.5
   D-Glucose 1-phosphate <=> D-Glucose 6-phosphate  (cytosol)
   Genes: WP_021022464.1 or WP_021024064.1

28. Glucosamine-6-phosphate deaminase, EC 3.5.99.6
   D-Glucosamine 6-phosphate + H2O => D-Fructose 6-phosphate + Ammonium  (cytosol)
   Genes: WP_021022473.1

29. Gluconokinase, EC 2.7.1.12
   ATP + D-Gluconate => 6-Phospho-D-gluconate + ADP + H+  (cytosol)
   Genes: WP_021022985.1

30. 3-hydroxyadipyl-CoA dehydrogenase (NAD+), EC 1.1.1.35
   (3S)-3-Hydroxyadipyl-CoA + Nicotinamide adenine dinucleotide <=> H+ + Nicotinamide adenine dinucleotide - reduced + 3-Oxoadipyl-CoA  (cytosol)

31. Hydroxypyruvate reductase (NADH), EC 1.1.1.81
   H+ + Hydroxypyruvate + Nicotinamide adenine dinucleotide - reduced => (R)-Glycerate + Nicotinamide adenine dinucleotide  (cytosol)
   Genes: WP_021023360.1

32. Acetyl-CoA:hexanoate-CoA transferase, EC 2.8.3.8
   Acetyl-CoA + Hexanoate (n-C6:0) => Acetate + Hexanoyl-CoA (n-C6:0CoA)  (cytosol)

33. Lactaldehyde dehydrogenase, EC 1.2.1.22
   H2O + L-Lactaldehyde + Nicotinamide adenine dinucleotide => 2 H+ + L-Lactate + Nicotinamide adenine dinucleotide - reduced  (cytosol)
   Genes: WP_021022355.1

34. 2-Oxobutanoate formate lyase, EC 2.3.1.54
   2-Oxobutanoate + Coenzyme A => Formate + Propanoyl-CoA  (cytosol)
   Genes: WP_021022125.1

35. Phosphofructokinase, EC 2.7.1.56
   ATP + D-Tagatose 6-phosphate => ADP + H+ + D-Tagatose 1,6-biphosphate  (cytosol)
   Genes: WP_025744227.1

36. Phosphoglycolate phosphatase, EC 3.1.3.18
   2-Phosphoglycolate + H2O => Glycolate + Phosphate  (cytosol)
   Genes: WP_025744260.1 or WP_081754600.1

37. Phosphomannomutase, EC 5.4.2.8
   D-Mannose 1-phosphate <=> D-Mannose 6-phosphate  (cytosol)

38. Phosphopentomutase 2 (deoxyribose), EC 5.4.2.7
   2-Deoxy-D-ribose 1-phosphate <=> 2-Deoxy-D-ribose 5-phosphate  (cytosol)

39. Deoxyribose-phosphate aldolase, EC 4.1.2.4
   2-Deoxy-D-ribose 5-phosphate => Acetaldehyde + Glyceraldehyde 3-phosphate  (cytosol)
   Genes: WP_021023641.1

40. Sucrose hydrolyzing enzyme, EC 3.2.1.48
   H2O + Sucrose => D-Fructose + D-Glucose  (cytosol)
   Genes: WP_081754614.1

41. Taurine dioxygenase, EC 1.14.11.17
   2-Oxoglutarate + O2 + Taurine => Aminoacetaldehyde + CO2 + H+ + Sulfite + Succinate  (cytosol)
   Genes: WP_081754659.1

42. Trehalose-phosphatase, EC 3.1.3.12
   H2O + Alpha,alpha'-Trehalose 6-phosphate => Phosphate + Trehalose  (cytosol)
   Genes: WP_021023761.1

43. Maltose trehalose isomerase, EC 5.4.99.16
   Trehalose <=> Maltose  (cytosol)

44. Amylomaltase (maltotriose), EC 2.4.1.25
   Maltose + Maltotriose => D-Glucose + Maltotetraose  (cytosol)
   Genes: WP_021023896.1

45. Amylomaltase (maltotetraose), EC 2.4.1.25
   Maltose + Maltotetraose => D-Glucose + Maltopentaose  (cytosol)
   Genes: WP_021023896.1

46. Amylomaltase (maltopentaose), EC 2.4.1.25
   Maltose + Maltopentaose => D-Glucose + Maltohexaose  (cytosol)
   Genes: WP_021023896.1

47. Amylomaltase (maltohexaose), EC 2.4.1.25
   Maltose + Maltohexaose => D-Glucose + Maltoheptaose  (cytosol)
   Genes: WP_021023896.1

48. Maltodextrin phosphorylase (maltoheptaose), EC 2.4.1.1
   Maltoheptaose + Phosphate <=> D-Glucose 1-phosphate + Maltohexaose  (cytosol)
   Genes: WP_021023895.1

49. Maltodextrin phosphorylase (maltopentaose), EC 2.4.1.1
   Maltopentaose + Phosphate <=> D-Glucose 1-phosphate + Maltotetraose  (cytosol)
   Genes: WP_021023895.1

50. Maltodextrin phosphorylase (maltohexaose), EC 2.4.1.1
   Maltohexaose + Phosphate <=> D-Glucose 1-phosphate + Maltopentaose  (cytosol)
   Genes: WP_021023895.1

51. Maltodextrin glucosidase (maltopentaose), EC 3.2.1.74
   H2O + Maltopentaose => D-Glucose + Maltotetraose  (cytosol)

52. Maltodextrin glucosidase (maltotetraose)
   H2O + Maltotetraose => D-Glucose + Maltotriose  (cytosol)

53. Maltooligosyltrehalose synthase (maltotetraose)
   Maltotetraose => Maltosyltrehalose  (cytosol)

54. Maltooligosyltrehalose trehalohydrolase (maltosyltrehalose)
   H2O + Maltosyltrehalose => Maltose + Trehalose  (cytosol)

55. UDPglucose 4-epimerase, EC 5.1.3.2
   UDPglucose <=> UDPgalactose  (cytosol)
   Genes: WP_021024232.1 or WP_025744689.1

56. Uridine hydrolase, EC 3.2.2.3
   H2O + Uridine => D-Ribose + Uracil  (cytosol)
   Genes: WP_021022974.1

Genes: WP_025744339.1, WP_021022671.1, WP_021024106.1, WP_021023781.1, WP_021024446.1, WP_021023896.1, WP_021023408.1, WP_021022765.1, WP_021023550.1, WP_021023847.1, WP_051503260.1, WP_051503368.1, WP_081754606.1, WP_081754607.1, WP_021022974.1, WP_021022680.1, WP_021024313.1, WP_021024314.1, WP_025673281.1, WP_025744476.1, WP_021023641.1, WP_021022792.1, WP_025744506.1, WP_037367707.1, WP_081754614.1, WP_025744225.1, WP_021022473.1, WP_021023956.1, WP_021022985.1, WP_021023419.1, WP_021023360.1, WP_021022355.1, WP_021024436.1, WP_021023881.1, WP_025744658.1, WP_025744659.1, WP_081754625.1, WP_021023895.1, WP_021022125.1, WP_025744227.1, WP_025744260.1, WP_081754600.1, WP_021022464.1, WP_021024064.1, WP_081754659.1, WP_021023761.1, WP_021024232.1, WP_025744689.1

Subsystem: Alternate Carbon Metabolism